Organism: Pseudolactococcus plantarum. Proteins placed by automatic annotation (unreviewed entries).

Member: beta-ketoacyl-[acyl-carrier-protein] synthase III (EC 2.3.1.180). Genes: fabH (RU87_GL001224, A0A2A5S120)
  malonyl-[ACP] + acetyl-CoA + H(+) = 3-oxobutanoyl-[ACP] + CO2 + CoA [RHEA:12080]
Member: 3-oxoacyl-[acyl-carrier-protein] reductase (EC 1.1.1.100). Genes: RU87_GL001220 (A0A2A5S0W5)
  a (3R)-hydroxyacyl-[ACP] + NADP(+) = a 3-oxoacyl-[ACP] + NADPH + H(+) [RHEA:17397]
Member: beta-ketoacyl-[acyl-carrier-protein] synthase I (EC 2.3.1.41); beta-ketoacyl-[acyl-carrier-protein] synthase II (EC 2.3.1.179). Genes: RU87_GL001219 (A0A2A5S0X8)
  a fatty acyl-[ACP] + malonyl-[ACP] + H(+) = a 3-oxoacyl-[ACP] + holo-[ACP] + CO2 [RHEA:22836]
  (9Z)-hexadecenoyl-[ACP] + malonyl-[ACP] + H(+) = 3-oxo-(11Z)-octadecenoyl-[ACP] + holo-[ACP] + CO2 [RHEA:55040]
Other members. Genes: RU87_GL001218 (A0A2A5S121), acpP (RU87_GL001223, A0A2A5S154), acpP (RU87_GL000063, A0A2A5S458)

Pathway: fatty acid biosynthesis (lipid metabolism) in Pseudolactococcus plantarum.
